Organism: Clohesyomyces aquaticus. Proteins placed by automatic annotation (unreviewed entries).

Member: tRNA 4-demethylwyosine synthase (AdoMet-dependent) (EC 4.1.3.44). Genes: BCR34DRAFT_644001 (A0A1Y1YCN0)
  N(1)-methylguanosine(37) in tRNA(Phe) + pyruvate + S-adenosyl-L-methionine = 4-demethylwyosine(37) in tRNA(Phe) + 5'-deoxyadenosine + L-methionine + CO2 + H2O [RHEA:36347]
Member: tRNA(Phe) [7-(3-amino-3-carboxypropyl)wyosine(37)-O]-methyltransferase (EC 2.1.1.290); tRNA(Phe) {7-[3-amino-3-(methoxycarbonyl)propyl]wyosine(37)-N}-methoxycarbonyltransferase (EC 2.3.1.231). Genes: BCR34DRAFT_367310 (A0A1Y1ZHE1)
  7-[(3S)-3-amino-3-carboxypropyl]wyosine(37) in tRNA(Phe) + S-adenosyl-L-methionine = 7-[(3S)-(3-amino-3-methoxycarbonyl)propyl]wyosine(37) in tRNA(Phe) + S-adenosyl-L-homocysteine [RHEA:36903]
  7-[(3S)-(3-amino-3-methoxycarbonyl)propyl]wyosine(37) in tRNA(Phe) + S-adenosyl-L-methionine + CO2 = wybutosine(37) in tRNA(Phe) + S-adenosyl-L-homocysteine + 2 H(+) [RHEA:37119]

Pathway: wybutosine-tRNA(Phe) biosynthesis (trna modification) in Clohesyomyces aquaticus.
